# IgSF CAM signaling - Opisthocomus hoazin (hoatzin)
KEGG pathway oha04517
Organism: Opisthocomus hoazin (hoatzin) (Eukaryotes > Animals > Birds > other Neoaves)
Derived from the reference map by orthology, which does not show that the pathway is active here.

## Interactions and regulation (reference wiring, genes placed by orthology)
- NRCAM binds NRCAM.
- NRCAM activates the complex of NRP2 + PLXNA1/PLXNA2/PLXNA4, ANK2/ANK3, EZR and KCNQ2/KCNQ3.
- ANK2/ANK3 binds SPTBN1 group (SPTBN1, SPTBN5, SPTBN4, SPTAN1).
- EZR binds ACTB/ACTG1/104330628 [ACTB_G1].
- NFASC binds NRCAM.
- CNTN1/CNTN2 binds NRCAM.
- GLDN binds NRCAM.
- NTN1/NTN3 binds DCC.
- DCC activates PTK2, PAK1 and PLCG1/PLCG2/104335904 [PLCG1].
- PTK2 activates FYN/SRC.
- FYN/SRC activates RHOA.
- PLCG1/PLCG2/104335904 [PLCG1] activates D-myo-Inositol 1,4,5-trisphosphate.
- PAK1 activates CDC42 and RAC1.
- NTN1/NTN3 binds the complex of UNC5B/UNC5C/UNC5D + DCC.
- The complex of UNC5B/UNC5C/UNC5D + DCC activates PTPN11/104336064 [PTPN11].
- SRC activates the complex of UNC5B/UNC5C/UNC5D + DCC by phosphorylation.
- PTK2 activates the complex of UNC5B/UNC5C/UNC5D + DCC by phosphorylation.
- GLDN binds NFASC.
- NFASC activates ANK2/ANK3, EZR and SCN8A.
- MAP2 binds TUBA1B group (TUBA1B, TUBAL3, TUBB1, TUBB6, TUBB4B, 104327336 [TUBA], 104334819 [TUBA], 104336581 [TUBA], 104339160 [TUBA], 104339161 [TUBA], 104326198 [TUBB], 104327415 [TUBB], 104327422 [TUBB]).
- SLIT1/SLIT2 binds ROBO1/ROBO2.
- ROBO1/ROBO2 activates SRGAP1/SRGAP3/SRGAP2 and ABL1.
- ROBO1/ROBO2 inhibits AKT1/AKT3/AKT2.
- ABL1 inhibits CTNNB1 by phosphorylation.
- CTNNB1 binds CDH2.
- SRGAP1/SRGAP3/SRGAP2 inhibits CDC42 and RHOA.
- AKT1/AKT3/AKT2 inhibits GSK3B by phosphorylation.
- GSK3B inhibits CTNNB1 by phosphorylation.
- NRCAM binds NFASC.
- CNTN1 binds NFASC.
- SLIT2 binds ROBO2.
- ROBO2 activates SRGAP1/SRGAP3/SRGAP2.
- SRGAP1/SRGAP3/SRGAP2 inhibits the complex of MYH11/MYH9 + MYL9/104326624 [MYL12]/104326625 [MYL12].
- The complex of WASL + PAK6 group (PAK6, PAK1, PAK2, PAK3, PAK5) activates ACTB/ACTG1/104330628 [ACTB_G1].
- CNTN1 binds CNTN1.
- CNTN1 activates EPB41L3/EPB41L2/EPB41L1 and FYN.
- EPB41L3/EPB41L2/EPB41L1 binds SPTAN1.
- NFASC binds CNTN1.
- NRCAM binds CNTN1.
- PTPRZ1 binds CNTN1.
- CNTN2 binds CNTN2.
- CNTN2 activates EPB41L3/EPB41L2/EPB41L1, KCNA2 group (KCNA2, KCNA4, KCNA6, 104333012 [KCNA1]) and LYN.
- SLIT2 binds ROBO1.
- ROBO1 activates UNC5B/UNC5C/UNC5D, CDC42 and PXN.
- UNC5B/UNC5C/UNC5D inhibits KDR.
- PXN inhibits ARF6.
- ARF6 activates RAC1.
- SLIT3 binds ROBO1.
- NCAM1/NCAM2 binds CNTN2.
- NRCAM binds CNTN2.
- APP binds CNTN2.
- PTPRZ1 binds CNTN2.
- CNTNAP2 activates CNTN2.
- KIRREL3 binds KIRREL3.
- KIRREL3 activates CD2AP.
- CD2AP indirectly activates NPHS2.
- NPHS2 activates TRPC6 and ACTB/ACTG1/104330628 [ACTB_G1].
- MPZ binds MPZ.
- MPZ activates 104336265 [PMP2], PMP22 and MBP.
- RHOA/RAC1 indirectly activates PTK2 and PXN.
- RHOA/RAC1 activates EZR.
- FYN activates PLCG1/PLCG2/104335904 [PLCG1] by phosphorylation.
- PLCG1/PLCG2/104335904 [PLCG1] indirectly activates Calcium cation.
- EPB41L3/EPB41L2/EPB41L1 indirectly activates ACTB/ACTG1/104330628 [ACTB_G1].

## Genes
- NRCAM (104337482): neuronal cell adhesion molecule isoform X1 [K06756]
- NFASC (104338918): neurofascin isoform X1 [K06757]
- CNTN1 (104337517): LOW QUALITY PROTEIN: contactin-1 [K06759]
- CNTN2 (104338934): contactin-2 [K06760]
- GLDN (104334587): gliomedin [K16364]
- ANK2 (104336725): ankyrin-2 [K09255]
- ANK3 (104329932): ankyrin-3 [K09259]
- SPTAN1 (104329396): spectrin alpha chain, non-erythrocytic 1 isoform X1 [K06114]
- SPTBN1 (104326529): spectrin beta chain, non-erythrocytic 1 isoform X1 [K06115]
- SPTBN5 (104328114): LOW QUALITY PROTEIN: spectrin beta chain, non-erythrocytic 5 [K06115]
- SPTBN4 (104338445): LOW QUALITY PROTEIN: spectrin beta chain, non-erythrocytic 4 [K06115]
- EZR (104330810): ezrin isoform X1 [K08007]
- ACTB (104330516): actin, cytoplasmic 1 isoform X1 [K05692]
- 104330628: actin, cytoplasmic type 5 isoform X1 [K05692]
- ACTG1 (104334680): actin, cytoplasmic 2-like [K05692]
- KCNQ2 (104328898): LOW QUALITY PROTEIN: potassium voltage-gated channel subfamily KQT member 2 [K04927]
- KCNQ3 (104335893): potassium voltage-gated channel subfamily KQT member 3 [K04928]
- NRP2 (104339674): LOW QUALITY PROTEIN: neuropilin-2 [K06819]
- PLXNA1 (104329984): LOW QUALITY PROTEIN: plexin-A1 [K06820]
- PLXNA2 (104333165): LOW QUALITY PROTEIN: plexin-A2 [K06820]
- PLXNA4 (104336769): plexin-A4 [K06820]
- MAP2 (104338570): microtubule-associated protein 2 isoform X1 [K10430]
- 104327336: tubulin alpha-8 chain isoform X1 [K07374]
- TUBA1B (104332147): LOW QUALITY PROTEIN: tubulin alpha-8 chain-like [K07374]
- TUBAL3 (104334810): LOW QUALITY PROTEIN: tubulin alpha chain-like 3 [K07374]
- 104334819: tubulin alpha chain-like [K07374]
- 104336581: tubulin alpha-3 chain-like [K07374]
- 104339160: tubulin alpha-4A chain-like [K07374]
- 104339161: LOW QUALITY PROTEIN: tubulin alpha-5 chain-like [K07374]
- 104326198: tubulin beta chain-like [K07375]
- 104327415: tubulin beta chain [K07375]
- 104327422: tubulin beta chain-like [K07375]
- TUBB1 (104328798): tubulin beta-1 chain [K07375]
- TUBB6 (104333428): tubulin beta-6 chain [K07375]
- TUBB4B (104335360): tubulin beta chain [K07375]
- KDR (104334922): LOW QUALITY PROTEIN: vascular endothelial growth factor receptor 2 [K05098; EC 2.7.10.1]
- NRP1 (104339045): neuropilin-1 [K06724]
- SCN8A (104326613): LOW QUALITY PROTEIN: sodium channel protein type 8 subunit alpha [K04840]
- PTPRZ1 (104330038): receptor-type tyrosine-protein phosphatase zeta [K08114; EC 3.1.3.48]
- EPB41L3 (104326628): band 4.1-like protein 3 [K23961]
- EPB41L2 (104327053): band 4.1-like protein 2 isoform X1 [K23961]
- EPB41L1 (104329955): LOW QUALITY PROTEIN: band 4.1-like protein 1 [K23961]
- FYN (104332676): tyrosine-protein kinase Fyn isoform X1 [K05703; EC 2.7.10.2]
- NCAM1 (104338601): neural cell adhesion molecule 1 [K06491]
- NCAM2 (104338963): neural cell adhesion molecule 2 [K06491]
- APP (104328329): amyloid beta A4 protein isoform X1 [K04520]
- CNTNAP2 (104334087): contactin-associated protein-like 2 [K07380]
- 104333012: potassium voltage-gated channel subfamily [K04874]
- KCNA2 (104328074): potassium voltage-gated channel subfamily [K04875]
- KCNA4 (104331797): potassium voltage-gated channel subfamily [K04877]
- KCNA6 (104333022): potassium voltage-gated channel subfamily [K04879]
- LYN (104332296): tyrosine-protein kinase Lyn isoform X1 [K05854; EC 2.7.10.2]
- MPZ (104336214): myelin protein P0 [K06770]
- 104336265: myelin P2 protein [K24977]
- PMP22 (104334877): peripheral myelin protein 22 [K19289]
- MBP (104334060): myelin basic protein [K17269]
- DYNLL2 (104328041): dynein light chain 2, cytoplasmic [K10418]
- 104331425: dynein light chain 1, cytoplasmic [K10418]
- 104331444: dynein light chain 1, cytoplasmic-like [K10418]
- NTN1 (104328481): LOW QUALITY PROTEIN: netrin-1 [K06843]
- NTN3 (104333647): LOW QUALITY PROTEIN: netrin-3 [K06843]
- DCC (104339063): netrin receptor DCC [K06765]
- PTK2 (104331111): focal adhesion kinase 1 isoform X1 [K05725; EC 2.7.10.2]
- SRC (104339548): proto-oncogene tyrosine-protein kinase Src [K05704; EC 2.7.10.2]
- RHOA (104338436): transforming protein RhoA [K04513]
- PAK1 (104326264): serine/threonine-protein kinase PAK 1 isoform X1 [K04409; EC 2.7.11.1]
- CDC42 (104332991): cell division control protein 42 homolog isoform X1 [K04393]
- RAC1 (104329097): ras-related C3 botulinum toxin substrate 1 [K04392]
- 104335904: 1-phosphatidylinositol 4,5-bisphosphate phosphodiesterase gamma-1-like [K01116; EC 3.1.4.11]
- PLCG1 (104336875): 1-phosphatidylinositol 4,5-bisphosphate phosphodiesterase gamma-1 [K01116; EC 3.1.4.11]
- PLCG2 (104339197): LOW QUALITY PROTEIN: 1-phosphatidylinositol 4,5-bisphosphate phosphodiesterase gamma-2 [K05859; EC 3.1.4.11]
- UNC5B (104329804): netrin receptor UNC5B [K07521]
- UNC5C (104331699): netrin receptor UNC5C [K07521]
- UNC5D (104332165): netrin receptor UNC5D [K07521]
- PTPN11 (104335317): tyrosine-protein phosphatase non-receptor type 11 [K07293; EC 3.1.3.48]
- 104336064: tyrosine-protein phosphatase non-receptor type 11-like [K07293; EC 3.1.3.48]
- SLIT1 (104332271): LOW QUALITY PROTEIN: slit homolog 1 protein [K06838]
- SLIT2 (104329247): slit homolog 2 protein [K06839]
- ROBO1 (104337356): LOW QUALITY PROTEIN: roundabout homolog 1 [K06753]
- ROBO2 (104331788): roundabout homolog 2 [K06754]
- SRGAP1 (104326781): SLIT-ROBO Rho GTPase-activating protein 1 [K07526]
- SRGAP3 (104334366): LOW QUALITY PROTEIN: SLIT-ROBO Rho GTPase-activating protein 3 [K07526]
- SRGAP2 (104338906): SLIT-ROBO Rho GTPase-activating protein 2 isoform X1 [K07526]
- ABL1 (104329209): LOW QUALITY PROTEIN: tyrosine-protein kinase ABL1 [K06619; EC 2.7.10.2]
- AKT1 (104335294): RAC-alpha serine/threonine-protein kinase [K04456; EC 2.7.11.1]
- AKT3 (104336332): RAC-gamma serine/threonine-protein kinase isoform X1 [K04456; EC 2.7.11.1]
- AKT2 (104336356): RAC-beta serine/threonine-protein kinase isoform X1 [K04456; EC 2.7.11.1]
- GSK3B (104336035): glycogen synthase kinase-3 beta [K03083; EC 2.7.11.26]
- CTNNB1 (104330186): catenin beta-1 [K02105]
- CDH2 (104330701): cadherin-2 [K06736]
- CABLES2 (104328884): CDK5 and ABL1 enzyme substrate 2 [K28621]
- CABLES1 (104330677): CDK5 and ABL1 enzyme substrate 1 [K28621]
- WASL (104330030): neural Wiskott-Aldrich syndrome protein [K23612]
- PAK2 (104335067): serine/threonine-protein kinase PAK 2 isoform X1 [K04410; EC 2.7.11.1]
- PAK3 (104339087): serine/threonine-protein kinase PAK 3 isoform X1 [K05733; EC 2.7.11.1]
- PAK5 (104330718): serine/threonine-protein kinase PAK 7 [K05736; EC 2.7.11.1]
- PAK6 (104326701): serine/threonine-protein kinase PAK 6 isoform X1 [K05735; EC 2.7.11.1]
- MYH11 (104331014): myosin-11 isoform X1 [K10352]
- MYH9 (104338023): myosin-9 isoform X1 [K10352]
- MYL9 (104333122): myosin regulatory light polypeptide 9 isoform X1 [K12755]
- 104326624: myosin regulatory light chain 2, smooth muscle minor isoform-like isoform X1 [K12757]
- 104326625: myosin regulatory light chain 2, smooth muscle minor isoform isoform X1 [K12757]
- SLIT3 (104332132): slit homolog 3 protein [K06850]
- PXN (104331451): paxillin [K05760]
- ARF6 (104327777): ADP-ribosylation factor 6 [K07941]
- KIRREL3 (104335822): kin of IRRE-like protein 3 [K25874]
- CD2AP (104332429): CD2-associated protein [K13738]
- NPHS2 (104334012): podocin [K18268]
- TRPC6 (104333026): short transient receptor potential channel 6 [K04969]
